A KEGG organism pathway
Organism: eko
Derived from the reference map by orthology, which does not show that the pathway is active here.

[Reaction sequence 1]
1) D-Fructose 6-phosphate <=> D-Mannose 6-phosphate. D-Mannose 6-phosphate <=> D-Fructose 6-phosphate (R00772, EC 5.3.1.8). Catalysed by mannose-6-phosphate isomerase: EKO11_2164.
2) D-Mannose 6-phosphate <=> D-Mannose 1-phosphate (R01818, EC 5.4.2.8). Catalysed by phosphomannomutase: EKO11_1748, EKO11_1764.
3) D-Mannose 1-phosphate => GDP-mannose. GTP + D-Mannose 1-phosphate <=> Diphosphate + GDP-mannose (R00885, EC 2.7.7.13). Catalysed by mannose-1-phosphate guanylyltransferase: EKO11_1746, EKO11_1763.

[Reaction sequence 2]
1) GDP-mannose => GDP-4-dehydro-6-deoxy-D-mannose. GDP-mannose <=> GDP-4-dehydro-6-deoxy-D-mannose + H2O (R00888, EC 4.2.1.47). Catalysed by GDPmannose 4,6-dehydratase: EKO11_1742.
2) GDP-4-dehydro-6-deoxy-D-mannose => GDP-L-fucose. GDP-L-fucose + NADP+ <=> GDP-4-dehydro-6-deoxy-D-mannose + NADPH + H+ (R05692, EC 1.1.1.271). Catalysed by GDP-L-fucose synthase: EKO11_1743.

[Further reactions]
  D-Fructose => D-Fructose 6-phosphate. ATP + D-Fructose <=> ADP + D-Fructose 6-phosphate (R00760, EC 2.7.1.4). Catalysed by fructokinase: EKO11_1356, EKO11_3454.
  D-Fructose 6-phosphate => D-Fructose 1,6-bisphosphate. ATP + D-Fructose 6-phosphate <=> ADP + D-Fructose 1,6-bisphosphate (R00756, EC 2.7.1.11). Catalysed by 6-phosphofructokinase 1: EKO11_4399; 6-phosphofructokinase 2: EKO11_2053.
  D-Fructose 1,6-bisphosphate => D-Fructose 6-phosphate. D-Fructose 1,6-bisphosphate + H2O <=> D-Fructose 6-phosphate + Orthophosphate (R00762, EC 3.1.3.11). Catalysed by fructose-1,6-bisphosphatase II: EKO11_0796; fructose-1,6-bisphosphatase I: EKO11_4079.
  D-Fructose 1,6-bisphosphate <=> D-Glyceraldehyde 3-phosphate. D-Fructose 1,6-bisphosphate <=> Glycerone phosphate + D-Glyceraldehyde 3-phosphate (R01068, EC 4.1.2.13). Catalysed by fructose-bisphosphate aldolase, class II: EKO11_0806; fructose-bisphosphate aldolase, class I: EKO11_1657.
  D-Glyceraldehyde 3-phosphate <=> Glycerone phosphate (R01015, EC 5.3.1.1). Catalysed by triosephosphate isomerase (TIM): EKO11_4396.
  D-Fructose 1-phosphate <=> Glycerone phosphate + D-Glyceraldehyde (R02568, EC 4.1.2.13). Catalysed by fructose-bisphosphate aldolase, class II: EKO11_0806; fructose-bisphosphate aldolase, class I: EKO11_1657.
  D-Fructose 1-phosphate => D-Fructose 1,6-bisphosphate. ATP + D-Fructose 1-phosphate <=> ADP + D-Fructose 1,6-bisphosphate (R13203, EC 2.7.1.56). Catalysed by 1-phosphofructokinase: EKO11_1586.
  D-Fructose => D-Fructose 1-phosphate. Protein N(pi)-phospho-L-histidine + D-Fructose <=> Protein histidine + D-Fructose 1-phosphate (R03232, EC 2.7.1.202). Catalysed by fructose PTS system EIIBC or EIIC component: EKO11_1587.
  D-Mannose => D-Mannose 6-phosphate. Protein N(pi)-phospho-L-histidine + D-Mannose <=> Protein histidine + D-Mannose 6-phosphate (R02630, EC 2.7.1.191). Catalysed by mannose PTS system EIIAB component: EKO11_1955; mannose PTS system EIIC component: EKO11_1954; mannose PTS system EIID component: EKO11_1953.
  2-(alpha-D-Mannosyl)-3-phosphoglycerate => 2-O-(alpha-D-Mannosyl)-D-glycerate. 2-(alpha-D-Mannosyl)-3-phosphoglycerate + H2O <=> 2-O-(alpha-D-Mannosyl)-D-glycerate + Orthophosphate (R05790, EC 3.1.3.70). Catalysed by mannosyl-3-phosphoglycerate phosphatase: EKO11_1820.
  L-Rhamnose <=> L-Rhamnulose (R02437, EC 5.3.1.14). Catalysed by L-rhamnose isomerase: EKO11_4453.
  L-Rhamnulose => L-Rhamnulose 1-phosphate. ATP + L-Rhamnulose <=> ADP + L-Rhamnulose 1-phosphate (R03014, EC 2.7.1.5). Catalysed by rhamnulokinase: EKO11_4452.
  L-Rhamnulose 1-phosphate => (S)-Lactaldehyde + Glycerone phosphate. L-Rhamnulose 1-phosphate <=> Glycerone phosphate + (S)-Lactaldehyde (R02263, EC 4.1.2.19). Catalysed by rhamnulose-1-phosphate aldolase: EKO11_4454.
  D-Sorbitol <=> D-Fructose. D-Sorbitol + NAD+ <=> D-Fructose + NADH + H+ (R00875, EC 1.1.1.14). Catalysed by L-iditol 2-dehydrogenase: EKO11_2001.
  alpha-D-Glucose <=> D-Fructose (R00878, EC 5.3.1.5). Catalysed by xylose isomerase: EKO11_0161.
  D-Sorbitol => Sorbitol 6-phosphate. Protein N(pi)-phospho-L-histidine + D-Sorbitol <=> Protein histidine + Sorbitol 6-phosphate (R05820, EC 2.7.1.198). Catalysed by glucitol/sorbitol PTS system EIIA component: EKO11_1071; glucitol/sorbitol PTS system EIIB component: EKO11_1072; glucitol/sorbitol PTS system EIIC component: EKO11_1073.
  Sorbitol 6-phosphate <=> Sorbose 1-phosphate. Sorbitol 6-phosphate + NADP+ <=> Sorbose 1-phosphate + NADPH + H+ (R03234, EC 1.1.1.-). Catalysed by L-sorbose 1-phosphate reductase: EKO11_0795.
  Sorbitol 6-phosphate <=> D-Fructose 6-phosphate. Sorbitol 6-phosphate + NAD+ <=> D-Fructose 6-phosphate + NADH + H+ (R07133, EC 1.1.1.140). Catalysed by sorbitol-6-phosphate 2-dehydrogenase: EKO11_1070.
  L-Fucose <=> L-Fuculose (R03163, EC 5.3.1.25, 5.3.1.3). Catalysed by L-fucose/D-arabinose isomerase: EKO11_0966.
  L-Fuculose => L-Fuculose 1-phosphate. ATP + L-Fuculose <=> ADP + L-Fuculose 1-phosphate (R03241, EC 2.7.1.51). Catalysed by L-fuculokinase: EKO11_0965.
  L-Fuculose 1-phosphate => (S)-Lactaldehyde + Glycerone phosphate. L-Fuculose 1-phosphate <=> Glycerone phosphate + (S)-Lactaldehyde (R02262, EC 4.1.2.17). Catalysed by L-fuculose-phosphate aldolase: EKO11_0968.
  D-Allose => D-Allose 6-phosphate. ATP + D-Allose <=> ADP + D-Allose 6-phosphate (R03576, EC 2.7.1.55). Catalysed by allose kinase: EKO11_4234.
  D-Allose 6-phosphate <=> D-Allulose 6-phosphate (R09030, EC 5.3.1.6). Catalysed by ribose 5-phosphate isomerase B: EKO11_4228.
  D-Allulose 6-phosphate <=> D-Fructose 6-phosphate (R09031, EC 5.1.3.-). Catalysed by D-allulose-6-phosphate 3-epimerase: EKO11_4233.
  D-Mannitol 1-phosphate <=> D-Fructose 6-phosphate. D-Mannitol 1-phosphate + NAD+ <=> D-Fructose 6-phosphate + NADH + H+ (R00758, EC 1.1.1.17). Catalysed by mannitol-1-phosphate 5-dehydrogenase: EKO11_0123.
  D-Mannitol 1-phosphate <=> Mannitol. D-Mannitol 1-phosphate + H2O <=> Mannitol + Orthophosphate (R02167, EC 3.1.3.22). Catalysed by mannitol-1-/sugar-/sorbitol-6-phosphatase: EKO11_1472; mannitol-1-/sugar-/sorbitol-6-/2-deoxyglucose-6-phosphatase: EKO11_2049.
  Mannitol => D-Mannitol 1-phosphate. Protein N(pi)-phospho-L-histidine + Mannitol <=> Protein histidine + D-Mannitol 1-phosphate (R02704, EC 2.7.1.197). Catalysed by mannitol PTS system EIIA component: EKO11_0793; mannitol PTS system EIICBA or EIICB component: EKO11_0794, EKO11_0124.

This pathway is Fructose and mannose metabolism - eko.
KEGG pathway eko00051
Class: Metabolism > Carbohydrate metabolism

[Modules complete in this genome]
  GDP-L-Fuc biosynthesis, GDP-Man => GDP-L-Fuc (M01016)
  GDP-Man biosynthesis, Fru-6P => GDP-Man (M01000)
